Organism: Phytomonospora endophytica. Proteins placed by automatic annotation (unreviewed entries).

Sub-pathway: 2-oxobutanoate from pyruvate
Step 1 of 3: (R)-citramalate synthase (EC 2.3.3.21). Genes: HNR73_002502 (A0A841FLG7)
  pyruvate + acetyl-CoA + H2O = (3R)-citramalate + CoA + H(+) [RHEA:19045]

Sub-pathway: L-isoleucine from 2-oxobutanoate
Step 1 of 4: acetolactate synthase (EC 2.2.1.6). Genes: HNR73_002442 (A0A841FLB0), HNR73_002443 (A0A841FPU8)
  2 pyruvate + H(+) = (2S)-2-acetolactate + CO2 [RHEA:25249]
Step 2 of 4: ketol-acid reductoisomerase (NADP(+)) (EC 1.1.1.86); ketol-acid reductoisomerase [NAD(P)(+)] (EC 1.1.1.383). Genes: ilvC (HNR73_002444, A0A841FRK6)
  (2R)-2,3-dihydroxy-3-methylbutanoate + NADP(+) = (2S)-2-acetolactate + NADPH + H(+) [RHEA:22068]
  (2R,3R)-2,3-dihydroxy-3-methylpentanoate + NADP(+) = (S)-2-ethyl-2-hydroxy-3-oxobutanoate + NADPH + H(+) [RHEA:13493]
Step 3 of 4: dihydroxy-acid dehydratase (EC 4.2.1.9). Genes: ilvD (HNR73_002437, A0A841FHZ5)
  (2R,3R)-2,3-dihydroxy-3-methylpentanoate = (S)-3-methyl-2-oxopentanoate + H2O [RHEA:27694]
  (2R)-2,3-dihydroxy-3-methylbutanoate = 3-methyl-2-oxobutanoate + H2O [RHEA:24809]
Step 4 of 4: branched-chain-amino-acid transaminase (EC 2.6.1.42). Genes: HNR73_002473 (A0A841FPX8)
  L-leucine + 2-oxoglutarate = 4-methyl-2-oxopentanoate + L-glutamate [RHEA:18321]
  L-valine + 2-oxoglutarate = 3-methyl-2-oxobutanoate + L-glutamate [RHEA:24813]
  L-isoleucine + 2-oxoglutarate = (S)-3-methyl-2-oxopentanoate + L-glutamate [RHEA:24801]

Pathway: L-isoleucine biosynthesis (amino-acid biosynthesis) in Phytomonospora endophytica.
